Galactose metabolism in unclassified Bacteroides (metagenomic species pangenome msp_0658)
Subsystem of Gut microbiome atlas model msp_0658, a genome-scale metabolic model of unclassified Bacteroides (metagenomic species pangenome msp_0658). It holds 16 reactions.
The model file names no subsystems; reactions are grouped by the subsystem or pathway that their identifiers have in BiGG, VMH, KEGG or MetaCyc, so a group may be only a fragment of its pathway.

- UDP-glucose ⇌ UDP-galactose in the cytosol. UDPglucose 4-epimerase (EC 5.1.3.2), no gene assigned.
- UDP-galactose ⇌ UDP-D-galacto-1,4-furanose in the cytosol. UDP-D-galactopyranose furanomutase (EC 5.4.99.9), no gene assigned.
- H2O + Galactosylglycerol → Glycerol + Galactose in the cytosol. Galactosylglycerol galactohydrolase (EC 3.2.1.22), no gene assigned.
- ATP + Galactose → ADP + D-Galactose 1-phosphate in the cytosol. ATP:D-galactose 1-phosphotransferase (EC 2.7.1.6), no gene assigned.
- H2O + Galactinol → Galactose + L-Inositol in the cytosol. 1-alpha-D-Galactosyl-myo-inositol galactohydrolase (EC 3.2.1.22), no gene assigned.
- H2O + Epimelibiose → Galactose + D-Mannose in the cytosol. Epimelibiose galactohydrolase (EC 3.2.1.22), no gene assigned.
- H2O + Melibiitol → Galactose + Sorbitol in the cytosol. Melibiitol galactohydrolase (EC 3.2.1.22), no gene assigned.
- ATP + D-Tagatose 6-phosphate → ADP + D-Tagatose 1,6-biphosphate in the cytosol. ATP:D-tagatose-6-phosphate 1-phosphotransferase (EC 2.7.1.11, 2.7.1.144, 2.7.1.145, 2.7.1.56), no gene assigned.
- ITP + D-Tagatose 6-phosphate ⇌ IDP + D-Tagatose 1,6-biphosphate in the cytosol. ITP:D-Tagatose 6-phosphate 1-phosphotransferase (EC 2.7.1.11), no gene assigned.
- CTP + D-Tagatose 6-phosphate → CDP + D-Tagatose 1,6-biphosphate in the cytosol. CTP:D-Tagatose 6-phosphate 1-phosphotransferase (EC 2.7.1.11), no gene assigned.
- UTP + D-Tagatose 6-phosphate → UDP + D-Tagatose 1,6-biphosphate in the cytosol. UTP:D-Tagatose 6-phosphate 1-phosphotransferase (EC 2.7.1.11), no gene assigned.
- H2O + Stachyose → Galactose + Melitose in the cytosol. a-galactosidase (stachyose) (EC 3.2.1.22), no gene assigned.
- H2O + Melitose → Sucrose + Galactose in the cytosol. Raffinose galactohydrolase (EC 3.2.1.22), no gene assigned.
- H2O + Sucrose → D-Glucose + D-Fructose in the cytosol. alpha-D-Glucoside glucohydrolase (EC 3.2.1.20, 3.2.1.26, 3.2.1.48), no gene assigned.
- H2O + Manninotriose → Galactose + Melibiose in the cytosol. rxn03838 (EC 3.2.1.22), no gene assigned.
- H2O + Melibiose → D-Glucose + Galactose in the cytosol. alpha-D-Glucoside glucohydrolase (EC 3.2.1.20, 3.2.1.22), no gene assigned.